Carbohydrate-active enzymes of one genome, by CAZy family (locus or protein name [GenBank protein]).
Glycoside Hydrolases (GH) in 65 proteins; GlycosylTransferases (GT) in 43 proteins; Polysaccharide Lyases (PL) in 1 proteins; Carbohydrate Esterases (CE) in 5 proteins; Carbohydrate-Binding Modules (CBM) in 13 proteins

GH1 (8): HJX19_04485 [QJK90290.1]; HJX19_05500 [QJK90486.1]; HJX19_11275 [QJK91524.1]; HJX19_07880 (AscB) [QJK90925.1]; HJX19_04055 [QJK90213.1]; HJX19_05415 [QJK90469.1]; HJX19_06605 [QJK90690.1]; HJX19_17520 [QJK92672.1]
GH2 (2): HJX19_13220 [QJK91881.1]; HJX19_26880 (LacZ) [QJK94610.1]
GH3 (2): HJX19_07920 (BglX) [QJK90933.1]; HJX19_16225 (NagZ) [QJK92435.1]
GH4 (7): HJX19_00490 [QJK89541.1]; HJX19_00105 [QJK89474.1]; HJX19_12775 [QJK91800.1]; HJX19_15255 [QJK92255.1]; HJX19_23220 [QJK93713.1]; HJX19_14495 [QJK92115.1]; HJX19_23995 [QJK93855.1]
GH5+CBM35 (1): HJX19_05410 [QJK90468.1]
GH8 (2): HJX19_01200 (BcsZ) [QJK89674.1]; HJX19_01160 [QJK89667.1]
GH13 (4): HJX19_00920 [QJK89621.1]; HJX19_11945 [QJK91651.1]; HJX19_08705 (AmyA) [QJK91075.1]; HJX19_23210 (TreC) [QJK93711.1]
GH18 (1): HJX19_15430 [QJK92290.1]
GH19 (1): HJX19_14770 [QJK92167.1]
GH23 (5): HJX19_03710 (MltC) [QJK90148.1]; HJX19_06300 (MltF) [QJK90629.1]; HJX19_09325 (EmtA) [QJK91186.1]; HJX19_24305 [QJK93912.1]; HJX19_22135 (SltY) [QJK93522.1]
GH23+CBM50+CBM50 (1): HJX19_20885 (MltD) [QJK93294.1]
GH24 (1): HJX19_15895 [QJK92373.1]
GH31 (2): HJX19_00480 (YicI) [QJK89539.1]; HJX19_17495 [QJK92667.1]
GH32 (2): HJX19_19355 [QJK93001.1]; HJX19_04425 [QJK94265.1]
GH36 (1): HJX19_25540 [QJK94129.1]
GH37 (2): HJX19_09335 [QJK91188.1]; HJX19_01265 (TreF) [QJK89685.1]
GH39 (1): HJX19_08235 [QJK90994.1]
GH42 (1): HJX19_19810 [QJK93089.1]
GH43 (1): HJX19_21470 [QJK93395.1]
GH43+CBM91 (2): HJX19_03615 [QJK90131.1]; HJX19_22905 [QJK93658.1]
GH53 (1): HJX19_19815 [QJK93090.1]
GH77 (1): HJX19_01685 (MalQ) [QJK89766.1]
GH78 (1): HJX19_11675 [QJK91602.1]
GH102 (1): HJX19_04910 (MltA) [QJK90372.1]
GH103 (1): HJX19_05590 (MltB) [QJK90504.1]
GH105 (1): HJX19_08870 [QJK91101.1]
GH186 (2): HJX19_16440 (MdoG) [QJK92472.1]; HJX19_11365 [QJK91542.1]
GHnc (5): HJX19_00925 [QJK89622.1]; HJX19_27245 [QJK94667.1]; HJX19_14550 [QJK92126.1]; HJX19_14335 (fragment) [QJK92088.1]; HJX19_16270 (YceG) [QJK92443.1]
GT2 (11): HJX19_08330 [QJK91013.1]; HJX19_01380 (ArnC) [QJK89707.1]; HJX19_01140 (BcsA) [QJK89663.1]; HJX19_00725 [QJK89585.1]; HJX19_08340 [QJK91015.1]; HJX19_00715 [QJK89583.1]; HJX19_08230 [QJK90993.1]; HJX19_00790 [QJK89598.1]; HJX19_16435 (MdoH) [QJK92471.1]; HJX19_23935 (PgaC) [QJK93843.1]; HJX19_01190 (BcsA) [QJK94238.1]
GT4 (7): HJX19_08240 [QJK90995.1]; HJX19_08265 [QJK91000.1]; HJX19_08335 [QJK91014.1]; HJX19_08250 [QJK90997.1]; HJX19_00735 [QJK89587.1]; HJX19_08255 [QJK90998.1]; HJX19_00730 [QJK89586.1]
GT5 (1): HJX19_01635 (GlgA) [QJK89756.1]
GT9 (4): HJX19_00765 (RfaC) [QJK89593.1]; HJX19_00740 (RfaQ) [QJK89588.1]; HJX19_00770 (RfaF) [QJK89594.1]; HJX19_15535 [QJK94386.1]
GT19 (1): HJX19_21040 (LpxB) [QJK93317.1]
GT20 (1): HJX19_08855 (OtsA) [QJK91098.1]
GT26 (1): HJX19_25075 (RffM) [QJK94044.1]
GT28 (1): HJX19_21570 (MurG) [QJK93415.1]
GT30 (1): HJX19_00720 (WaaA) [QJK89584.1]
GT35 (2): HJX19_01640 (GlgP) [QJK89757.1]; HJX19_01680 (MalP) [QJK89765.1]
GT51 (4): HJX19_02565 (MtgA) [QJK89936.1]; HJX19_01780 (MrcA) [QJK89785.1]; HJX19_06470 (PbpC) [QJK90663.1]; HJX19_21195 (MrcB) [QJK93348.1]
GT56 (1): HJX19_25085 [QJK94046.1]
GT73 (1): HJX19_00760 [QJK89592.1]
GT83 (1): HJX19_01395 (ArnT) [QJK89710.1]
GT111+GT8 (1): HJX19_08320 [QJK91011.1]
GT119 (2): HJX19_21575 (FtsW) [QJK93416.1]; HJX19_18505 (MrdB) [QJK92838.1]
GT120 (1): HJX19_25080 (WzyE) [QJK94045.1]
GT121 (1): HJX19_00755 [QJK89591.1]
PL22 (1): HJX19_04390 [QJK90273.1]
CE4 (1): HJX19_12215 (PuuE) [QJK91700.1]
CE4+GH153 (1): HJX19_23930 (PgaB) [QJK93842.1]
CE8 (1): HJX19_17830 [QJK92733.1]
CE9 (1): HJX19_18345 (NagA) [QJK92816.1]
CE11 (1): HJX19_21540 (LpxC) [QJK93409.1]
CBM34+GH13 (1): HJX19_20265 (MalZ) [QJK93178.1]
CBM41+CBM48+GH13 (1): HJX19_21210 (PulA) [QJK93350.1]
CBM48+GH13 (2): HJX19_01625 (GlgX) [QJK89754.1]; HJX19_01620 (GlgB) [QJK89753.1]
CBM50 (4): HJX19_04130 [QJK90226.1]; HJX19_12570 (LysM) [QJK91764.1]; HJX19_08960 (MepM) [QJK91119.1]; HJX19_05235 (NlpD) [QJK90433.1]

The entry described above is Klebsiella pneumoniae D16KP0017.